S-adenosylmethioninamine biosynthesis in Paenibacillus nuruki

Class: Amine and polyamine biosynthesis. Proteins placed by automatic annotation (unreviewed entries).

Sub-pathway: S-adenosylmethioninamine from S-adenosyl-L-methionine
Step 1 of 1: adenosylmethionine decarboxylase (EC 4.1.1.50). Genes: speD (PTI45_01772, A0A1E3L4W7), speD (PTI45_00031, A0A1E3LA73)
  S-adenosyl-L-methionine + H(+) = S-adenosyl 3-(methylsulfanyl)propylamine + CO2 [RHEA:15981]
